Organism: Eucalyptus grandis
Source: MapMan bin assignment (PLAZA 5.0)

Component AUG1 (2):
LOC104449227, Eucgr.A00412

Accessory component GIP1 (1):
LOC104425382

Component AUG2 (1):
LOC104424727

Component AUG3 (1):
LOC104456492

Component AUG4 (1):
- LOC104450241 (AUGMIN subunit 4)

Component AUG5 (1):
LOC104419448

Component AUG6 (1):
LOC104419174

Component AUG7 (1):
LOC104444531

Component AUG8 (1):
LOC104437497

Accessory component EDE1 (1):
- LOC104441197 (protein ENDOSPERM DEFECTIVE 1)

MapMan bin: Cytoskeleton organisation > microtubular network > microtubule Tubulin heterodimer formation > Augmin gamma-Tubulin Ring Complex recruiting complex
Identifier: 20.1.2.2
Parent bin: Cytoskeleton organisation > microtubular network > microtubule Tubulin heterodimer formation
Child terms with annotated genes: Cytoskeleton organisation > microtubular network > microtubule Tubulin heterodimer formation > Augmin gamma-Tubulin Ring Complex recruiting complex > component AUG1 (2); Cytoskeleton organisation > microtubular network > microtubule Tubulin heterodimer formation > Augmin gamma-Tubulin Ring Complex recruiting complex > accessory component GIP1 (1); Cytoskeleton organisation > microtubular network > microtubule Tubulin heterodimer formation > Augmin gamma-Tubulin Ring Complex recruiting complex > component AUG2 (1); Cytoskeleton organisation > microtubular network > microtubule Tubulin heterodimer formation > Augmin gamma-Tubulin Ring Complex recruiting complex > component AUG3 (1); Cytoskeleton organisation > microtubular network > microtubule Tubulin heterodimer formation > Augmin gamma-Tubulin Ring Complex recruiting complex > component AUG4 (1); Cytoskeleton organisation > microtubular network > microtubule Tubulin heterodimer formation > Augmin gamma-Tubulin Ring Complex recruiting complex > component AUG5 (1); Cytoskeleton organisation > microtubular network > microtubule Tubulin heterodimer formation > Augmin gamma-Tubulin Ring Complex recruiting complex > component AUG6 (1); Cytoskeleton organisation > microtubular network > microtubule Tubulin heterodimer formation > Augmin gamma-Tubulin Ring Complex recruiting complex > component AUG7 (1); Cytoskeleton organisation > microtubular network > microtubule Tubulin heterodimer formation > Augmin gamma-Tubulin Ring Complex recruiting complex > component AUG8 (1); Cytoskeleton organisation > microtubular network > microtubule Tubulin heterodimer formation > Augmin gamma-Tubulin Ring Complex recruiting complex > accessory component EDE1 (1)
